Target: MRPL13
Organism: Homo sapiens
Evidence: text mining, prediction, high-throughput screens or automatic expansion of pathway diagrams; not curated as such by hand
Identifier: Q9BYD1
Protein name: Large ribosomal subunit protein uL13m

Text-mined or predicted regulation:
- E2F4 (Transcription factor E2F4) regulates transcription of MRPL13 [HTRIdb, PAZAR, DoRothEA confidence D; PMID 17531812]
- Transcription factors without a cited paper, each regulates transcription of MRPL13: CEBPA, CTCF, FOXA1, GATA2, GATA3, HNF4A, STAT1 [PAZAR, DoRothEA confidence D]; ETS1 [JASPAR, PAZAR, DoRothEA confidence C]; MYC [RegNetwork, TRED, DoRothEA confidence D]; TP53 [ARACNe-GTEx, PAZAR, DoRothEA confidence D]; ZZZ3 [ReMap, DoRothEA confidence D]